5-phospho-alpha-D-ribose 1-diphosphate biosynthesis in Lapidilactobacillus concavus DSM 17758

Class: Metabolic intermediate biosynthesis. Proteins placed by automatic annotation (unreviewed entries).

Sub-pathway: 5-phospho-alpha-D-ribose 1-diphosphate from D-ribose 5-phosphate (route I)
Step 1 of 1: ribose-phosphate diphosphokinase (EC 2.7.6.1). Genes: prs (FC15_GL000385, A0A0R1VSF4), prs (FC15_GL001441, A0A0R1VXP5)
  D-ribose 5-phosphate + ATP = 5-phospho-alpha-D-ribose 1-diphosphate + AMP + H(+) [RHEA:15609]

Not placed at a step:
Member: phosphopentomutase (EC 5.4.2.7). Genes: deoB (FC15_GL000442, A0A0R1W3Q7)
  2-deoxy-alpha-D-ribose 1-phosphate = 2-deoxy-D-ribose 5-phosphate [RHEA:27658]
  alpha-D-ribose 1-phosphate = D-ribose 5-phosphate [RHEA:18793]
